Organism: Fusarium ambrosium. Proteins placed by automatic annotation (unreviewed entries).

Member: nitrite reductase [NAD(P)H] (EC 1.7.1.4); nitrite reductase (NADH) (EC 1.7.1.15). Genes: CDV31_001957 (A0A428UY92)
  NH4(+) + 3 NAD(+) + 2 H2O = nitrite + 3 NADH + 5 H(+) [RHEA:24628]
  NH4(+) + 3 NADP(+) + 2 H2O = nitrite + 3 NADPH + 5 H(+) [RHEA:24632]

Pathway: nitrate reduction (assimilation) (nitrogen metabolism) in Fusarium ambrosium.
